EMBL GEMs Weissella jogaejeotgali FOL01: Reactions with no subsystem
Organism: Weissella jogaejeotgali FOL01
15 reactions and 9 genes.

1. Alcohol dehydrogenase (butanol) NADP depnedent (ALCD4y), EC 1.1.1, 1.1.1.-, 1.1.1.1
   Nicotinamide adenine dinucleotide phosphate + Butanol → Butanal + H+ + Nicotinamide adenine dinucleotide phosphate - reduced  (cytosol)

2. Glutathione peroxidase (GTHPe_1)
   Oxidized glutathione + 2 H2O ⇌ 2 Reduced glutathione + Hydrogen peroxide  (extracellular space)
   Genes: WP_075268951.1

3. 3 hydroxyacyl CoA dehydrogenase  acetoacetyl CoA (HACD1_2)
   Acetoacetyl-CoA + H+ + Nicotinamide adenine dinucleotide - reduced ⇌ Nicotinamide adenine dinucleotide + S 3 Hydroxybutyryl CoA  (cytosol)

4. 3 hydroxyacyl CoA dehydratase  3 hydroxybutanoyl CoA (ECOAH1_2)
   S 3 Hydroxybutyryl CoA ⇌ Crotonoyl-CoA + H2O  (cytosol)

5. Hydroxymethylglutaryl CoA synthase (ir) (HMGCOASi), EC 2.3.3.10
   Acetoacetyl-CoA + Acetyl-CoA + H2O → Coenzyme A + H+ + Hydroxymethylglutaryl CoA  (cytosol)
   Genes: WP_075269911.1

6. Hydroxymethylglutaryl CoA reductase (ir) (HMGCOARi), EC 1.1.1.34
   2 H+ + 2 Nicotinamide adenine dinucleotide phosphate - reduced + Hydroxymethylglutaryl CoA → Coenzyme A + 2 Nicotinamide adenine dinucleotide phosphate + R Mevalonate  (cytosol)
   Genes: WP_075268743.1

7. IMP cyclohydrolase (ICH), EC 3.5.4.10
   5-Formamido-1-(5-phospho-D-ribosyl)imidazole-4-carboxamide → H2O + IMP  (cytosol)
   Genes: WP_075268992.1

8. Nicotinate phosphoribosyltransferase (NCTPPRT)
   Nicotinate D-ribonucleotide + Diphosphate ⇌ H+ + Nicotinate + 5-Phospho-alpha-D-ribose 1-diphosphate  (cytosol)
   Genes: WP_075270292.1

9. Phosphoglycerate mutase (PGM_1), EC 5.4.2.12
   3-Phospho-D-glycerate ⇌ D-Glycerate 2-phosphate  (cytosol)
   Genes: WP_075270377.1

10. SCYSSL (SCYSSL_1)
   2 Reduced glutathione + S-Sulfo-L-cysteine ⇌ L-Cysteine + Oxidized glutathione + H+ + Sulfite  (cytosol)

11. O succinylhomoserine lyase  L cysteine (SHSL1_1)
   L-Cysteine + O-Succinyl-L-homoserine → H+ + Succinate + L Cystathionine  (cytosol)
   Genes: WP_075270554.1

12. Cystathionine g lyase (CYSTGL_1)
   H2O + L Cystathionine → 2-Oxobutanoate + L-Cysteine + Ammonium  (cytosol)
   Genes: WP_075268914.1

13. Biomass reaction (Growth)
   0.000215957 10-Formyltetrahydrofolate + 0.497466 L-Alanine + 0.000215957 S-Adenosyl-L-methionine + 0.286451 L-Arginine + 0.233442 L-Asparagine + 0.233442 L-Aspartate + 52.4155 ATP + 0.00504062 Calcium + 0.00504062 Chloride + 0.000557809 Coenzyme A + 9.68419e-05 Co2+ + 0.129292 CTP + 0.000686609 Cu2+ + 0.0886878 L-Cysteine + 0.0253397 DATP + 0.0261638 DCTP + 0.0261638 DGTP + 0.0253397 DTTP + 0.000215957 Flavin adenine dinucleotide oxidized + 0.00650293 Fe2+ + 0.00756142 Fe3+ + 0.254849 L-Glutamine + 0.254849 L-Glutamate + 0.59329 Glycine + 0.208303 GTP + 47.0666 H2O + 0.0917461 L-Histidine + 0.281354 L-Isoleucine + 0.189029 Potassium + 0.436303 L-Leucine + 0.332324 L-Lysine + 0.148832 L-Methionine + 0.00840103 Magnesium + 0.000215957 5,10-Methylenetetrahydrofolate + 0.000669178 Mn2+ + 9.68419e-05 Menaquinol 8 + 0.00177318 Nicotinamide adenine dinucleotide + 0.000432883 Nicotinamide adenine dinucleotide phosphate + 0.179414 L-Phenylalanine + 0.214074 L-Proline + 0.000215957 Pyridoxal 5'-phosphate + 0.000215957 Riboflavin + 0.208977 L-Serine + 0.004201 Sulfate + 0.000215957 5,6,7,8-Tetrahydrofolate + 0.000215957 Thiamine diphosphate + 0.245675 L-Threonine + 0.0550478 L-Tryptophan + 0.133541 L-Tyrosine + 0.0968419 Undecaprenyl-diphospho-N-acetylmuramoyl-(N-acetylglucosamine)-L-ala-D-glu-meso-2,6-diaminopimeloyl-D-ala-D-ala + 0.139553 UTP + 0.409798 L-Valine + 0.000330231 Zinc → 52.2462 ADP + 52.2462 H+ + 52.242 Phosphate + 0.749462 Diphosphate  (cytosol)

14. Cystathionine b lyase (CYSTL_1)
   H2O + L Cystathionine → L-Homocysteine + Ammonium + Pyruvate  (cytosol)
   Genes: WP_075270555.1

15. Cystathionine b synthase (CYSTS_2)
   L-Homocysteine + L-Serine → H2O + L Cystathionine  (cytosol)

Genes: WP_075268914.1, WP_075270555.1, WP_075268951.1, WP_075268743.1, WP_075269911.1, WP_075268992.1, WP_075270292.1, WP_075270377.1, WP_075270554.1